Oxidative Phosphorylation in Salinicoccus qingdaonensis CGMCC 1 8895
Subsystem of EMBL GEMs Salinicoccus qingdaonensis CGMCC 1 8895, a genome-scale metabolic model of Salinicoccus qingdaonensis CGMCC 1 8895. It holds 14 reactions and 17 genes.
The model file names no subsystems; reactions are grouped by the subsystem or pathway that their identifiers have in BiGG, VMH, KEGG or MetaCyc, so a group may be only a fragment of its pathway.

1. Calcium transport via ABC system, EC 3.6.3.8
   ATP [cytosol] + H2O [cytosol] + Calcium [extracellular space] → ADP [cytosol] + Calcium [cytosol] + H+ [cytosol] + Phosphate [cytosol]

2. Cytochrome oxidase bo3 (ubiquinol-8: 4 protons) (periplasm)
   4 H+ [cytosol] + 0.5 O2 [cytosol] + Ubiquinol-8 [cytosol] → H2O [cytosol] + Ubiquinone-8 [cytosol] + 4 H+ [periplasm]

3. Glycerol-3-phosphate dehydrogenase (ubiquinone-8)
   Glycerol 3-phosphate + Ubiquinone-8 → Dihydroxyacetone phosphate + Ubiquinol-8  (cytosol)
   Genes: WP_092985786.1

4. NADPH Quinone Reductase (Ubiquinone-8)
   H+ + NADPH + Ubiquinone-8 → NADP+ + Ubiquinol-8  (cytosol)
   Genes: WP_092984144.1

5. Nitrate reductase (Ubiquinol-8)
   2 H+ [cytosol] + Nitrate [cytosol] + Ubiquinol-8 [cytosol] → H2O [cytosol] + Nitrite [cytosol] + Ubiquinone-8 [cytosol] + 2 H+ [extracellular space]
   Genes: WP_092985440.1 and WP_092985442.1 and WP_092985444.1 and WP_092985535.1

6. QRr
   H+ + NADPH + Ubiquinone → NADP+ + Ubiquinol  (cytosol)
   Genes: WP_092988023.1

7. Succinate dehyrdogenase
   FADH2 + Ubiquinone-8 → FAD + Ubiquinol-8  (cytosol)
   Genes: WP_092987051.1 and WP_092987053.1 and WP_092987054.1

8. Thioredoxin reductase (NADPH), EC 1.8.1.9
   H+ + NADPH + Oxidized thioredoxin → NADP+ + Reduced thioredoxin  (cytosol)
   Genes: WP_092984912.1 or WP_092986485.1 or WP_092986524.1 or WP_092986830.1 or WP_092987522.1 or WP_092987695.1

9. Dimethyl sulfoxide reductase (Demethylmenaquinol 8)
   2-Demethylmenaquinol 8 [cytosol] + Dimethyl sulfoxide [extracellular space] → 2-Demethylmenaquinone 8 [cytosol] + Dimethyl sulfide [extracellular space] + H2O [extracellular space]

10. Glycerol-3-phosphate dehydrogenase (demethylmenaquinone-8), EC 1.1.99.5
   2-Demethylmenaquinone 8 + Glycerol 3-phosphate → 2-Demethylmenaquinol 8 + Dihydroxyacetone phosphate  (cytosol)
   Genes: WP_092985786.1

11. Glycerol-3-phosphate dehydrogenase (menaquinone-8)
   Glycerol 3-phosphate + Menaquinone 8 → Dihydroxyacetone phosphate + Menaquinol 8  (cytosol)
   Genes: WP_092985786.1

12. Nitrate reductase (Menaquinol-8)
   2 H+ [cytosol] + Menaquinol 8 [cytosol] + Nitrate [cytosol] → H2O [cytosol] + Menaquinone 8 [cytosol] + Nitrite [cytosol] + 2 H+ [extracellular space]
   Genes: WP_092985440.1 and WP_092985442.1 and WP_092985444.1 and WP_092985535.1

13. NADH dehydrogenase (menaquinone-8 & 0 protons)
   H+ + Menaquinone 8 + NADH → Menaquinol 8 + NAD+  (cytosol)
   Genes: WP_092988116.1

14. NADPH Quinone Reductase (Menaquinone-8)
   H+ + Menaquinone 8 + NADPH → Menaquinol 8 + NADP+  (cytosol)
   Genes: WP_092988116.1